# Phytohormone action > auxin > conjugation and degradation > indole-3-acetic acid carboxyl methyltransferase (MES17)

Organism: Setaria italica
Source: MapMan bin assignment (PLAZA 5.0)

Genes assigned to this bin (3):
- Seita.7G302600
- Seita.7G302700
- Seita.8G012400

Identifier: 11.2.3.2
Parent bin: Phytohormone action > auxin > conjugation and degradation
